Disease: congenital secretory sodium diarrhea 8
Species: Mus musculus
Database: Rat Genome Database disease ontology annotations
Description: A secretory diarrhea that has material basis in homozygous or compound heterozygous mutation in the SLC9A3 gene on chromosome 5p15.
Identifier: DOID:0060777
Synonyms: congenital sodium diarrhea; CSD; DIAR8; SLC9A3-RELATED CONDITION
Parent terms: is a secretory diarrhea; is a autosomal recessive disease; is a congenital diarrhea
Evidence codes: ISO sequence orthology

Genes annotated directly (1):
- Slc9a3 (solute carrier family 9 (sodium/hydrogen exchanger), member 3): ISO from OMIM; ISO from ClinVar PMID:16199547
